# NEURODEVELOPMENTAL DISORDER WITH MICROCEPHALY, MOVEMENT ABNORMALITIES, AND SEIZURES

Organism: Mus musculus
Source: Rat Genome Database disease ontology annotations
Evidence codes: ISO sequence orthology

This disease is an autosomal recessive disorder characterized by severe global developmental delay apparent from infancy, impaired intellectual development, progressive microcephaly, and early-onset seizures. Affected individuals have poor overall growth and may have various movement abnormalities, including hypo- and hypertonia.

Genes annotated directly (1):
- Chka (choline kinase alpha): ISO from OMIM; ISO from ClinVar PMID:25741868

Identifier: DOID:9008781
Synonyms: NEDMIMS
Parent terms: is a microcephaly; is a epilepsy; is a Neurodevelopmental Disorders
